Organism: Fusarium circinatum. Proteins placed by automatic annotation (unreviewed entries).

Other members. Genes: FCIRC_1268 (A0A8H5UP44)

Pathway: N-glycan degradation (glycan metabolism) in Fusarium circinatum.
